Peptidoglycan recycling in Tolypothrix tenuis PCC 7101

Class: Cell wall biogenesis. Proteins placed by automatic annotation (unreviewed entries).

Member: anhydro-N-acetylmuramic acid kinase (EC 2.7.1.170). Genes: anmK (NIES37_59240, A0A1Z4N885)
  1,6-anhydro-N-acetyl-beta-muramate + ATP + H2O = N-acetyl-D-muramate 6-phosphate + ADP + H(+) [RHEA:24952]
